Organism: Capsella grandiflora
Source: CgrandifloraCyc enzyme list, placed on PMN pathways by enzyme name (computationally predicted pathway/genome database)

Reactions in order:
1. pseudouridine + ATP => H+ + pseudouridine 5'-phosphate + ADP (EC 2.7.1.83)
   enzyme: pseudouridine kinase, encoded by Cagra.3641s0016
2. H2O + pseudouridine 5'-phosphate => D-ribofuranose 5-phosphate + uracil (EC 4.2.1.70)
   enzyme: pseudouridine-5'-phosphate glycosidase, encoded by Cagra.7055s0010

Genes (2): Cagra.3641s0016, Cagra.7055s0010

This is the pathway pseudouridine degradation

Identifier: PWY-6019
Pathway class: Purine Nucleotide Degradation
Evidence in the reference record: computational

Summary (from the reference record of this pathway):
A bewildering number of post-transcriptional modifications are introduced into cellular RNAs by different enzymes [PMID 12581659]. The most abundant post-transcriptional nucleobase modification in cellular RNAs is the isomerization of uridine to pseudouridine, which is carried out by the enzyme pseudouridine synthase in a reaction that does not require any cofactors. In pseudouridine uracil is bound to the to ribose through C5 rather than through N1 as is the case for uridine. The synthase severs the normal glycosidic C-N bond of uridine, flips the uracil moiety along its N3-C6 axis, and forms a glycosidic C-C bond with C5. Pseudouridine is one of few molecules that have a glycosidic C-C bond.

Pseudouridine synthases belong to four different families, which are represented in Escherichia coli by the truA, truB, rluA and rsuA. The only sequence element that is absolutely conserved among the four families of enzymes is a catalytic aspartic acid [PMID 9425056, 11720289, 10428788].

Pseudouridylation is found in organisms from all kingdoms. Mammalian rRNA contains about 100 pseudouridines per ribosome, and tRNAs contain an average of 3 - 4 pseudouridines. While many eukaryotes possess the ability to degrade pseudouridine, mammals appear to have lost this ability, and pseudouridine is excreted in their urine.

Pseudouridine has been shown to serve as a source of uracil for a strain of Escherichia coli that is deficient in pyrimidine synthesis [PMID 4882030]. It was shown that pseudouridine was first phosphorylated by a kinase to pseudouridine 5'-phosphate [PMID 4334133], followed by hydrolysis to D-ribose 5-phosphate and uracil [PMID 4912525]. The genes encoding these two enzymes have been discovered in Escherichia coli UTI89, a uropathogenic strain [PMID 18591240]. The genes were cloned, and the enzymes were purified and characterized, conforming the proposed function.

Similar genes were found in the genomes of many bacteria and almost all eukaryotes [PMID 18591240].
